Organism: Thermomonas aquatica. Proteins placed by automatic annotation (unreviewed entries).

Sub-pathway: N-formimidoyl-L-glutamate from L-histidine
Step 2 of 3: urocanate hydratase (EC 4.2.1.49). Genes: hutU (FHQ07_04485, A0A5B7ZS48)
  4-imidazolone-5-propanoate = trans-urocanate + H2O [RHEA:13101]
Step 3 of 3: imidazolonepropionase (EC 3.5.2.7). Genes: hutI (FHQ07_04515, A0A5B7ZNV5)
  4-imidazolone-5-propanoate + H2O = N-formimidoyl-L-glutamate [RHEA:23660]

Pathway: L-histidine degradation into L-glutamate (amino-acid degradation) in Thermomonas aquatica.
